A KEGG organism pathway
Organism: Leishmania enriettii (Eukaryotes > Protists > Euglenozoa > Kinetoplasts)
Derived from the reference map by orthology, which does not show that the pathway is active here.

Reaction sequence 1
Step 1: Tetrahydrofolate <=> 5,10-Methylenetetrahydrofolate. 5,10-Methylenetetrahydrofolate + Glycine + H2O <=> Tetrahydrofolate + L-Serine (R00945, EC 2.1.2.1). Catalysed by glycine hydroxymethyltransferase: CUR178_04614 (94171831), CUR178_04824 (94172033).
Step 2: 5,10-Methylenetetrahydrofolate <=> 5,10-Methenyltetrahydrofolate. 5,10-Methylenetetrahydrofolate + NADP+ <=> 5,10-Methenyltetrahydrofolate + NADPH (R01220, EC 1.5.1.5). Catalysed by methylenetetrahydrofolate dehydrogenase (NADP+) / methenyltetrahydrofolate cyclohydrolase / formyltetrahydrofolate synthetase: CUR178_03164 (94170410).
Step 3: 5,10-Methenyltetrahydrofolate <=> 10-Formyltetrahydrofolate. 5,10-Methenyltetrahydrofolate + H2O <=> 10-Formyltetrahydrofolate + H+ (R01655, EC 3.5.4.9). Catalysed by methylenetetrahydrofolate dehydrogenase (NADP+) / methenyltetrahydrofolate cyclohydrolase / formyltetrahydrofolate synthetase: CUR178_03164.
Step 4: 10-Formyltetrahydrofolate <=> Tetrahydrofolate. Tetrahydrofolate + Formate + ATP <=> ADP + Orthophosphate + 10-Formyltetrahydrofolate (R00943, EC 6.3.4.3). Catalysed by methylenetetrahydrofolate dehydrogenase (NADP+) / methenyltetrahydrofolate cyclohydrolase / formyltetrahydrofolate synthetase: CUR178_03164.

Reaction sequence 2
Step 1: L-Methionine => S-Adenosyl-L-methionine. Orthophosphate + Diphosphate + S-Adenosyl-L-methionine <=> ATP + L-Methionine + H2O (R00177, EC 2.5.1.6). Catalysed by S-adenosylmethionine synthetase: CUR178_03269 (94170515), CUR178_03271 (94170517).
Step 2: S-Adenosyl-L-methionine => S-Adenosyl-L-homocysteine. S-Adenosyl-L-methionine + DNA cytosine <=> S-Adenosyl-L-homocysteine + 5-Methylcytosine in DNA (R04858, EC 2.1.1.37). Catalysed by DNA (cytosine-5)-methyltransferase 1: CUR178_05225 (94172429).
Step 3: S-Adenosyl-L-homocysteine => L-Homocysteine. S-Adenosyl-L-homocysteine + H2O <=> Adenosine + L-Homocysteine (R00192, EC 3.13.2.1). Catalysed by adenosylhomocysteinase: CUR178_00421 (94167715).
Step 4: L-Serine + L-Homocysteine => L-Cystathionine. L-Serine + L-Homocysteine <=> L-Cystathionine + H2O (R01290, EC 4.2.1.22). Catalysed by cystathionine beta-synthase: CUR178_05991 (94173178).

Further reactions
  5-Methyltetrahydrofolate <=> Tetrahydrofolate. 5-Methyltetrahydrofolate + L-Homocysteine <=> Tetrahydrofolate + L-Methionine (R00946, EC 2.1.1.13). Catalysed by 5-methyltetrahydrofolate--homocysteine methyltransferase: CUR178_06539 (94173715).
  Tetrahydrofolate <=> 5,10-Methylenetetrahydrofolate. [Protein]-S8-aminomethyldihydrolipoyllysine + Tetrahydrofolate <=> Dihydrolipoylprotein + 5,10-Methylenetetrahydrofolate + Ammonia (R04125, EC 2.1.2.10). Catalysed by glycine cleavage system T protein (aminomethyltransferase): CUR178_00410 (94167704).
  5,10-Methylenetetrahydrofolate <=> Dihydrofolate. dUMP + 5,10-Methylenetetrahydrofolate <=> Dihydrofolate + dTMP (R02101, EC 2.1.1.45). Catalysed by dihydrofolate reductase / thymidylate synthase: CUR178_07528 (94174679).
  Dihydrofolate <=> Tetrahydrofolate. Tetrahydrofolate + NAD+ <=> Dihydrofolate + NADH + H+ (R00936, EC 1.5.1.3). Catalysed by dihydrofolate reductase / thymidylate synthase: CUR178_07528.
  Dihydrofolate <=> Tetrahydrofolate. Tetrahydrofolate + NADP+ <=> Dihydrofolate + NADPH + H+ (R00939, EC 1.5.1.3). Catalysed by dihydrofolate reductase / thymidylate synthase: CUR178_07528.
  5,10-Methenyltetrahydrofolate => Folinic acid. Folinic acid <=> 5,10-Methenyltetrahydrofolate + H2O (R02300, EC 2.1.2.10). Catalysed by glycine cleavage system T protein (aminomethyltransferase): CUR178_00410.
  L-Homocysteine => L-Methionine. S-Methyl-L-methionine + L-Homocysteine <=> 2 L-Methionine (R11063, EC 2.1.1.10). Catalysed by homocysteine S-methyltransferase: CUR178_00673 (94167964).
  Folate => Tetrahydrofolate. Tetrahydrofolate + 2 NAD+ <=> Folate + 2 NADH + 2 H+ (R00937, EC 1.5.1.3). Catalysed by dihydrofolate reductase / thymidylate synthase: CUR178_07528.
  Folate => Tetrahydrofolate. Tetrahydrofolate + 2 NADP+ <=> Folate + 2 NADPH + 2 H+ (R00940, EC 1.5.1.3). Catalysed by dihydrofolate reductase / thymidylate synthase: CUR178_07528.
  Folate <=> Dihydrofolate. Dihydrofolate + NAD+ <=> Folate + NADH + H+ (R02235, EC 1.5.1.3). Catalysed by dihydrofolate reductase / thymidylate synthase: CUR178_07528.
  Folate <=> Dihydrofolate. Dihydrofolate + NADP+ <=> Folate + NADPH + H+ (R02236, EC 1.5.1.3). Catalysed by dihydrofolate reductase / thymidylate synthase: CUR178_07528.

Other genes on the map
  CUR178_03748 (94170987): glycine cleavage system P protein (glycine dehydrogenase) [K00281; EC 1.4.4.2]
  CUR178_02474 (94169740): dihydrolipoyl dehydrogenase [K00382; EC 1.8.1.4]
  CUR178_02832 (94170088): dihydrolipoyl dehydrogenase [K00382; EC 1.8.1.4]
  CUR178_04241 (94171462): dihydrolipoyl dehydrogenase [K00382; EC 1.8.1.4]
  CUR178_01257 (94168541): glycine cleavage system H protein [K02437]

The pathway described above: One carbon pool by folate - Leishmania enriettii
KEGG pathway lenr00670
Class: Metabolism > Metabolism of cofactors and vitamins

Modules complete in this genome
  Methionine degradation (M00035)
  C1-unit interconversion, eukaryotes (M00141)
  Glycine cleavage system (M00621)
